Organism: Acidocella aromatica. Proteins placed by automatic annotation (unreviewed entries).

Member: glycerol-3-phosphate dehydrogenase [NAD(P)(+)] (EC 1.1.1.94); glycerol-3-phosphate dehydrogenase (NAD(+)) (EC 1.1.1.8). Genes: gpsA (HNP71_002099, A0A840VUG1)
  sn-glycerol 3-phosphate + NAD(+) = dihydroxyacetone phosphate + NADH + H(+) [RHEA:11092]
  sn-glycerol 3-phosphate + NADP(+) = dihydroxyacetone phosphate + NADPH + H(+) [RHEA:11096]

Pathway: glycerophospholipid metabolism (membrane lipid metabolism) in Acidocella aromatica.
